MapMan bin: Secondary metabolism > terpenoids > mevalonate pathway > isopentenyl diphosphate isomerase
Species: Actinidia chinensis
Database: MapMan bin assignment (PLAZA 5.0)
Identifier: 9.1.1.7
Parent bin: Secondary metabolism > terpenoids > mevalonate pathway

Genes assigned to this bin (3):
- Actinidia06803
- Actinidia03293
- Actinidia38903
